# Amino sugar and nucleotide sugar metabolism - Serratia symbiotica
KEGG pathway ssz00520
Organism: Serratia symbiotica (Prokaryotes > Bacteria > Enterobacteria > Serratia)
Genes are placed on KEGG's reference pathway by orthology. The organism may not use every step.
Class: Metabolism > Glycan biosynthesis and metabolism

UDP-MurNAc biosynthesis, Fru-6P => UDP-MurNAc (module M00995, complete in this genome):
(1) D-Fructose 6-phosphate => D-Glucosamine 6-phosphate. L-Glutamine + D-Fructose 6-phosphate <=> L-Glutamate + D-Glucosamine 6-phosphate (R00768, EC 2.6.1.16). Catalysed by glutamine---fructose-6-phosphate transaminase (isomerizing): glmS (SCc_010).
(2) D-Glucosamine 6-phosphate <=> alpha-D-Glucosamine 1-phosphate. alpha-D-Glucosamine 1-phosphate <=> D-Glucosamine 6-phosphate (R02060, EC 5.4.2.10). Catalysed by phosphoglucosamine mutase: mrsA (SCc_060).
(3) alpha-D-Glucosamine 1-phosphate => N-Acetyl-alpha-D-glucosamine 1-phosphate. Acetyl-CoA + alpha-D-Glucosamine 1-phosphate <=> CoA + N-Acetyl-alpha-D-glucosamine 1-phosphate (R05332, EC 2.3.1.157). Catalysed by bifunctional UDP-N-acetylglucosamine pyrophosphorylase / glucosamine-1-phosphate N-acetyltransferase: glmU (SCc_009).
(4) N-Acetyl-alpha-D-glucosamine 1-phosphate => UDP-N-acetyl-alpha-D-glucosamine. UTP + N-Acetyl-alpha-D-glucosamine 1-phosphate <=> Diphosphate + UDP-N-acetyl-alpha-D-glucosamine (R00416, EC 2.7.7.23). Catalysed by bifunctional UDP-N-acetylglucosamine pyrophosphorylase / glucosamine-1-phosphate N-acetyltransferase: glmU.
(5) UDP-N-acetyl-alpha-D-glucosamine => UDP-N-acetyl-3-(1-carboxyvinyl)-D-glucosamine. Phosphoenolpyruvate + UDP-N-acetyl-alpha-D-glucosamine <=> UDP-N-acetyl-3-(1-carboxyvinyl)-D-glucosamine + Orthophosphate (R00660, EC 2.5.1.7). Catalysed by UDP-N-acetylglucosamine 1-carboxyvinyltransferase: murA (SCc_603).
(6) UDP-N-acetyl-3-(1-carboxyvinyl)-D-glucosamine => UDP-N-acetylmuramate. UDP-N-acetylmuramate + NAD+ <=> UDP-N-acetyl-3-(1-carboxyvinyl)-D-glucosamine + NADH + H+ (R03191, EC 1.3.1.98). Catalysed by UDP-N-acetylmuramate dehydrogenase: murB (SCc_736). Alternatively: UDP-N-acetylmuramate + NADP+ <=> UDP-N-acetyl-3-(1-carboxyvinyl)-D-glucosamine + NADPH + H+ (R03192, EC 1.3.1.98). Catalysed by UDP-N-acetylmuramate dehydrogenase: murB.

UDP-GlcA/GalA biosynthesis, UDP-Glc => UDP-GlcA => UDP-GalA (module M00999, complete in this genome):
(1) UDP-glucose => UDP-glucuronate. UDP-glucose + H2O + 2 NAD+ <=> UDP-glucuronate + 2 NADH + 2 H+ (R00286, EC 1.1.1.22). Catalysed by UDPglucose 6-dehydrogenase: ugd (SCc_335).
(2) UDP-glucuronate <=> UDP-D-galacturonate (R01385, EC 5.1.3.6). Catalysed by UDP-glucuronate 4-epimerase: wbnF (SCc_336).

UDP-Glc biosynthesis, Glc => UDP-Glc (module M00549, partly present):
(1) alpha-D-Glucose => alpha-D-Glucose 6-phosphate. Reaction R01786 or R02189. No gene is listed for this step.
(2) alpha-D-Glucose 6-phosphate <=> D-Glucose 1-phosphate. D-Glucose 1-phosphate <=> alpha-D-Glucose 6-phosphate (R00959, EC 5.4.2.2). Catalysed by phosphoglucomutase: pgm (SCc_253).
(3) D-Glucose 1-phosphate <=> UDP-glucose. UTP + D-Glucose 1-phosphate <=> Diphosphate + UDP-glucose (R00289, EC 2.7.7.9). Catalysed by UTP--glucose-1-phosphate uridylyltransferase: galU (SCc_334).

Further reactions:
N-Acetyl-D-glucosamine => N-Acetyl-D-glucosamine 6-phosphate. Protein N(pi)-phospho-L-histidine + N-Acetyl-D-glucosamine <=> Protein histidine + N-Acetyl-D-glucosamine 6-phosphate (R05199, EC 2.7.1.193). Catalysed by N-acetylglucosamine PTS system EIICBA or EIICB component: nagE (SCc_268).
alpha-D-Glucose 6-phosphate <=> beta-D-Fructose 6-phosphate (R02740, EC 5.3.1.9). Catalysed by glucose-6-phosphate isomerase: pgi (SCc_014).
alpha-D-Glucose 6-phosphate <=> D-Fructose 6-phosphate (R13199, EC 5.3.1.9). Catalysed by glucose-6-phosphate isomerase: pgi.
D-Glucose => alpha-D-Glucose 6-phosphate. Protein N(pi)-phospho-L-histidine + D-Glucose <=> Protein histidine + alpha-D-Glucose 6-phosphate (R02738, EC 2.7.1.199). Catalysed by glucose PTS system EIICB or EIICBA component: ptsG (SCc_442).

Compounds on the reference map, across all species:
UDP-glucose; D-Glucose; UDP-N-acetyl-alpha-D-glucosamine; UDP-alpha-D-galactose; D-Fructose 6-phosphate; D-Fructose; GDP-mannose; D-Glucose 1-phosphate; N-Acetyl-D-glucosamine; D-Mannose; UDP-glucuronate; D-Xylose; UDP-D-xylose; D-Glucuronate; UDP-N-acetyl-D-galactosamine; D-Arabinose; L-Arabinose; alpha-D-Glucose; D-Mannose 6-phosphate; GDP-L-fucose; D-Glucosamine; D-Galacturonate; D-Glucosamine 6-phosphate; N-Acetyl-D-glucosamine 6-phosphate; GDP-glucose; alpha-D-Galactose 1-phosphate; Chitin; ADP-glucose; CDP-glucose; UDP-D-galacturonate; D-Mannose 1-phosphate; N-Acetyl-D-mannosamine; alpha-D-Glucose 6-phosphate; Pectin; Chitosan; dTDP-glucose; UDP-L-arabinose; GDP-D-mannuronate; alpha-D-Galactose; L-Fucose; UDP-N-acetylmuramate; N-Acetyl-D-galactosamine; UDP-N-acetyl-D-mannosamine; UDP-apiose; Chitobiose; D-Galactosamine; GDP-L-galactose; 1,4-beta-D-Xylan; Arabinan; N-Acetylmuramate; L-Fucose 1-phosphate; UDP-alpha-D-galactofuranose; alpha-D-Xylose 1-phosphate; beta-L-Arabinose 1-phosphate; 1-Phospho-alpha-D-galacturonate; N-Acetyl-D-mannosamine 6-phosphate; N-Acetyl-alpha-D-glucosamine 1-phosphate; UDP-N-acetyl-3-(1-carboxyvinyl)-D-glucosamine; D-Glucuronate 1-phosphate; D-Glucosaminide; alpha-D-Glucosamine 1-phosphate; N-Acetyl-D-galactosamine 6-phosphate; D-Galactosamine 6-phosphate; UDP-6-sulfoquinovose; GDP-L-gulose; alpha-D-Arabinopyranose 1-phosphate; N-Acetylmuramic acid 6-phosphate; GDP-D-arabinopyranose; N-Acetyl-alpha-D-galactosamine 1-phosphate; UDP-L-arabinofuranose; 1,6-Anhydro-N-acetyl-beta-muramate; N-Acetylmuramic acid alpha-1-phosphate; alpha-D-Galactosamine 1-phosphate

Modules complete in this genome:
UDP-GlcNAc biosynthesis, prokaryotes, Fru-6P => UDP-GlcNAc (M00909)
UDP-MurNAc biosynthesis, Fru-6P => UDP-MurNAc (M00995)
UDP-GlcA/GalA biosynthesis, UDP-Glc => UDP-GlcA => UDP-GalA (M00999)

Related pathways:
Glycolysis / Gluconeogenesis; Pentose and glucuronate interconversions; Fructose and mannose metabolism; Galactose metabolism; Ascorbate and aldarate metabolism; Starch and sucrose metabolism; Streptomycin biosynthesis; Lipopolysaccharide biosynthesis; Biosynthesis of various nucleotide sugars; Peptidoglycan biosynthesis
